Organism: Euzebyella marina RN62, genome GCF_003687485.1 (Bacteroidota); 9 of 10 orthologous groups of one pathway present.

- PyrB, Asparta (COG0540; Hte carbamoyltransferase, catalytic subunit): D1013_RS07130 (WP_121848204.1, 308 aa)
- AllB, Dihydroorotase (COG0044; EC 3.5.2.3): D1013_RS13140 (WP_121849268.1, 418 aa), D1013_RS19470 (WP_121850414.1, 444 aa)
- PyrD, Dihydroorotate dehydrogenase (COG0167; EC 1.3.5.2): D1013_RS15895 (WP_121849767.1, 347 aa)
- PyrE, Orotate phosphoribosyltransferase (COG0461; EC 2.4.2.10): D1013_RS06255 (WP_121848053.1, 213 aa)
- PyrF, Orotidine-5'-phosphate decarboxylase (COG0284; EC 4.1.1.23): D1013_RS16150 (WP_121849814.1, 273 aa)
- Adk, Adenylate kinase (COG0563; EC 2.7.4.3): D1013_RS17395 (WP_121850785.1, 368 aa)
- PyrH, Uridylate kinase (COG0528; EC 2.7.4.22): D1013_RS03715 (WP_121847604.1, 235 aa)
- Ndk, Nucleoside diphosphate kinase (COG0105; EC 2.7.4.6): D1013_RS14485 (WP_121849515.1, 139 aa)
- PyrG, CTP synthase (UTP-ammonia lyase) (COG0504; EC 6.3.4.2): D1013_RS06845 (WP_121848154.1, 545 aa)
Not found in this genome: PyrC (COG0418)

Pathway or system: Pyrimidine biosynthesis.
